Organism: Brachypodium distachyon. PlantSEED functional roles with their genes and reactions; genes were assigned by protein similarity to curated Arabidopsis enzymes.

NADH pyrophosphatase (EC 3.6.1.22)
  genes: Bradi1g51060.1
  H2O + NAD => AMP + 2 H+ + Nicotinamide ribonucleotide
NUDIX hydrolase, NAD diphosphatase (EC 3.6.1.22)
  genes: Bradi1g35490.1
  H2O + NAD => AMP + 2 H+ + Nicotinamide ribonucleotide
Nicotinamide-nucleotide adenylyltransferase (EC 2.7.7.1), eukaryotic PNAT family
  genes: Bradi3g55160.1
  ATP + H+ + Nicotinamide ribonucleotide <=> NAD + PPi
  ATP + H+ + Nicotinate ribonucleotide <=> PPi + Deamido-NAD
NAD kinase (EC 2.7.1.23)
  genes: Bradi4g23450.1, Bradi2g61240.1, Bradi2g26930.2
  ATP + NAD <=> NADP + ADP + H+
NADH kinase (EC 2.7.1.86)
  genes: Bradi2g61240.1, Bradi2g26930.2, Bradi4g28380.1
  ATP + NADH <=> NADPH + ADP + H+
Pyridoxamine 5'-phosphate oxidase (EC 1.4.3.5)
  genes: Bradi3g23340.4
  O2 + Pyridoxine phosphate => Pyridoxal phosphate + H2O2
  H2O + O2 + Pyridoxamine phosphate => NH3 + Pyridoxal phosphate + H2O2
L-aspartate oxidase (EC 1.4.3.16)
  genes: Bradi3g03080.1
  O2 + L-Aspartate => H2O2 + Iminoaspartate
Quinolinate synthetase (EC 2.5.1.72)
  genes: Bradi4g39020.1
  Glycerone-phosphate + Iminoaspartate => 2 H2O + Phosphate + H+ + Quinolinate
Quinolinate phosphoribosyltransferase [decarboxylating] (EC 2.4.2.19)
  genes: Bradi4g37380.1
  CO2 + PPi + Nicotinate ribonucleotide <=> 2 H+ + PRPP + Quinolinate
Nicotinate phosphoribosyltransferase (EC 2.4.2.11)
  genes: Bradi1g02490.1, Bradi5g10140.2
  H+ + Niacin + D-ribulose-1-P <=> Phosphate + Nicotinate D-ribonucleoside
  PPi + Nicotinate ribonucleotide <=> H+ + PRPP + Niacin
5'-nucleotidase (EC 3.1.3.5)
  genes: Bradi1g13590.1, Bradi1g54410.1, Bradi2g47910.1
  H2O + Nicotinamide ribonucleotide <=> Phosphate + N-Ribosylnicotinamide
  H2O + CMP => Phosphate + Cytidine
  H2O + UMP => Phosphate + Uridine
NADH dehydrogenase [ubiquinone] (EC 1.6.5.3) mitochondrial-encoded chain 4L, ND4L
  genes: Bradi3g37311.1, Bradi1g47512.1
  NADH [inside] + 5 H+ [inside] + Ubiquinone-8 [inside] => NAD [inside] + 4 H+ [outside] + Ubiquinol-8 [inside]
NADH dehydrogenase [ubiquinone] 1 alpha subcomplex subunit 1
  genes: Bradi2g22070.1
  NADH [inside] + 5 H+ [inside] + Ubiquinone-8 [inside] => NAD [inside] + 4 H+ [outside] + Ubiquinol-8 [inside]
NADH dehydrogenase [ubiquinone] 1 alpha subcomplex subunit 12
  genes: Bradi3g34557.2
  NADH [inside] + 5 H+ [inside] + Ubiquinone-8 [inside] => NAD [inside] + 4 H+ [outside] + Ubiquinol-8 [inside]
NADH dehydrogenase [ubiquinone] 1 alpha subcomplex subunit 13
  genes: Bradi1g71700.1
  NADH [inside] + 5 H+ [inside] + Ubiquinone-8 [inside] => NAD [inside] + 4 H+ [outside] + Ubiquinol-8 [inside]
NADH dehydrogenase [ubiquinone] 1 alpha subcomplex subunit 2
  genes: Bradi5g05150.2, Bradi3g43190.1
  NADH [inside] + 5 H+ [inside] + Ubiquinone-8 [inside] => NAD [inside] + 4 H+ [outside] + Ubiquinol-8 [inside]
NADH dehydrogenase [ubiquinone] 1 alpha subcomplex subunit 5
  genes: Bradi1g64250.1
  NADH [inside] + 5 H+ [inside] + Ubiquinone-8 [inside] => NAD [inside] + 4 H+ [outside] + Ubiquinol-8 [inside]
NADH dehydrogenase [ubiquinone] 1 alpha subcomplex subunit 6
  genes: Bradi1g19930.1, Bradi5g03470.3
  NADH [inside] + 5 H+ [inside] + Ubiquinone-8 [inside] => NAD [inside] + 4 H+ [outside] + Ubiquinol-8 [inside]
NADH dehydrogenase [ubiquinone] 1 alpha subcomplex subunit 8
  genes: Bradi1g65310.2
  NADH [inside] + 5 H+ [inside] + Ubiquinone-8 [inside] => NAD [inside] + 4 H+ [outside] + Ubiquinol-8 [inside]
NADH dehydrogenase [ubiquinone] 1 alpha subcomplex subunit 9
  genes: Bradi3g55340.1
  NADH [inside] + 5 H+ [inside] + Ubiquinone-8 [inside] => NAD [inside] + 4 H+ [outside] + Ubiquinol-8 [inside]
NADH dehydrogenase [ubiquinone] 1 beta subcomplex subunit 10
  genes: Bradi3g34360.1
  NADH [inside] + 5 H+ [inside] + Ubiquinone-8 [inside] => NAD [inside] + 4 H+ [outside] + Ubiquinol-8 [inside]
NADH dehydrogenase [ubiquinone] 1 beta subcomplex subunit 2
  genes: Bradi1g30060.1
  NADH [inside] + 5 H+ [inside] + Ubiquinone-8 [inside] => NAD [inside] + 4 H+ [outside] + Ubiquinol-8 [inside]
NADH dehydrogenase [ubiquinone] 1 beta subcomplex subunit 3
  genes: Bradi3g46130.1
  NADH [inside] + 5 H+ [inside] + Ubiquinone-8 [inside] => NAD [inside] + 4 H+ [outside] + Ubiquinol-8 [inside]
NADH dehydrogenase [ubiquinone] 1 beta subcomplex subunit 7
  genes: Bradi1g76450.1
  NADH [inside] + 5 H+ [inside] + Ubiquinone-8 [inside] => NAD [inside] + 4 H+ [outside] + Ubiquinol-8 [inside]
NADH dehydrogenase [ubiquinone] 1 beta subcomplex subunit 8
  genes: Bradi1g78235.2, Bradi3g32900.1
  NADH [inside] + 5 H+ [inside] + Ubiquinone-8 [inside] => NAD [inside] + 4 H+ [outside] + Ubiquinol-8 [inside]
NADH dehydrogenase [ubiquinone] 1 beta subcomplex subunit 9
  genes: Bradi1g35080.1
  NADH [inside] + 5 H+ [inside] + Ubiquinone-8 [inside] => NAD [inside] + 4 H+ [outside] + Ubiquinol-8 [inside]
NADH dehydrogenase [ubiquinone] flavoprotein 1 (EC 1.6.5.3) (EC 1.6.99.3)
  genes: Bradi1g53800.1
  NADH [inside] + 5 H+ [inside] + Ubiquinone-8 [inside] => NAD [inside] + 4 H+ [outside] + Ubiquinol-8 [inside]
NADH dehydrogenase [ubiquinone] flavoprotein 2 (EC 1.6.5.3) (EC 1.6.99.3)
  genes: Bradi2g20370.3
  NADH [inside] + 5 H+ [inside] + Ubiquinone-8 [inside] => NAD [inside] + 4 H+ [outside] + Ubiquinol-8 [inside]
NADH dehydrogenase [ubiquinone] iron-sulfur protein 1 (EC 1.6.5.3) (EC 1.6.99.3)
  genes: Bradi1g11520.2
  NADH [inside] + 5 H+ [inside] + Ubiquinone-8 [inside] => NAD [inside] + 4 H+ [outside] + Ubiquinol-8 [inside]
NADH dehydrogenase [ubiquinone] iron-sulfur protein 2 (EC 1.6.5.3) (EC 1.6.99.3)
  genes: Bradi2g40855.1
  NADH [inside] + 5 H+ [inside] + Ubiquinone-8 [inside] => NAD [inside] + 4 H+ [outside] + Ubiquinol-8 [inside]
NADH dehydrogenase [ubiquinone] iron-sulfur protein 4
  genes: Bradi1g23160.1
  NADH [inside] + 5 H+ [inside] + Ubiquinone-8 [inside] => NAD [inside] + 4 H+ [outside] + Ubiquinol-8 [inside]
NADH dehydrogenase [ubiquinone] iron-sulfur protein 5
  genes: Bradi3g44590.1
  NADH [inside] + 5 H+ [inside] + Ubiquinone-8 [inside] => NAD [inside] + 4 H+ [outside] + Ubiquinol-8 [inside]
NADH dehydrogenase [ubiquinone] iron-sulfur protein 6
  genes: Bradi3g16290.1
  NADH [inside] + 5 H+ [inside] + Ubiquinone-8 [inside] => NAD [inside] + 4 H+ [outside] + Ubiquinol-8 [inside]
NADH dehydrogenase [ubiquinone] iron-sulfur protein 7 (EC 1.6.5.3) (EC 1.6.99.3)
  genes: Bradi2g48410.1, Bradi2g18790.1
  NADH [inside] + 5 H+ [inside] + Ubiquinone-8 [inside] => NAD [inside] + 4 H+ [outside] + Ubiquinol-8 [inside]
NADH dehydrogenase [ubiquinone] iron-sulfur protein 8 (EC 1.6.5.3) (EC 1.6.99.3)
  genes: Bradi1g07150.1, Bradi1g46652.1, Bradi1g05764.1
  NADH [inside] + 5 H+ [inside] + Ubiquinone-8 [inside] => NAD [inside] + 4 H+ [outside] + Ubiquinol-8 [inside]
NAD synthetase (EC 6.3.1.5)
  genes: Bradi1g29020.1
  ATP + NH3 + Deamido-NAD <=> NAD + PPi + AMP + H+
Nicotinamidase (EC 3.5.1.19) of PncA family, nonfunctional
  genes: Bradi3g10240.1
  H2O + Nicotinamide <=> NH3 + Niacin
Nicotinamidase (EC 3.5.1.19), plant/cyanobacterial family
  genes: Bradi5g16250.1, Bradi3g48140.1
  H2O + Nicotinamide <=> NH3 + Niacin
Nicotinate-nucleotide adenylyltransferase (EC 2.7.7.18), eukaryotic PNAT family
  genes: Bradi3g55160.1
  ATP + H+ + Nicotinate ribonucleotide <=> PPi + Deamido-NAD

PlantSEED subsystem: Niacin, NAD and NADP biosynthesis.
Class: Cofactors
MetaCyc pathways covered: NAD/NADH phosphorylation and dephosphorylation; pyridine nucleotide cycling (plants); NAD de novo biosynthesis I (from aspartate)